Nostoc sp. MS1

Carbohydrate-active enzymes of this genome, by CAZy family (locus or protein name [GenBank protein]).
Taxonomy ID: 2764711
Lineage: cellular organisms; Bacteria; Bacillati; Cyanobacteriota/Melainabacteria group; Cyanobacteriota; Cyanophyceae; Nostocales; Nostocaceae; Nostoc; unclassified Nostoc
Glycoside Hydrolases (GH) in 41 proteins; GlycosylTransferases (GT) in 127 proteins; Polysaccharide Lyases (PL) in 1 proteins; Carbohydrate Esterases (CE) in 5 proteins; Carbohydrate-Binding Modules (CBM) in 10 proteins

GH1 (1): NSMS1_58460 [BCL39399.1]
GH2 (2): NSMS1_01460 [BCL33699.1]; NSMS1_41730 [BCL37726.1]
GH3 (1): NSMS1_25300 [BCL36083.1]
GH10 (1): NSMS1_57140 [BCL39267.1]
GH13 (3): NSMS1_06270 [BCL34180.1]; NSMS1_34390 [BCL36992.1]; NSMS1_30660 [BCL36619.1]
GH13+CBM20 (1): NSMS1_30640 [BCL36617.1]
GH15 (1): NSMS1_59880 [BCL39541.1]
GH23 (1): NSMS1_12240 [BCL34777.1]
GH24 (1): NSMS1_13590 [BCL34912.1]
GH25 (2): NSMS1_60440 [BCL39597.1]; NSMS1_41380 (fragment) [BCL37691.1]
GH29 (1): NSMS1_13140 [BCL34867.1]
GH31 (1): NSMS1_35900 [BCL37143.1]
GH37 (1): NSMS1_30670 [BCL36620.1]
GH38 (1): NSMS1_59010 [BCL39454.1]
GH43 (1): NSMS1_01370 [BCL33690.1]
GH57 (3): NSMS1_00450 [BCL33598.1]; NSMS1_40540 [BCL37607.1]; NSMS1_36880 [BCL37241.1]
GH65 (1): NSMS1_12370 [BCL34790.1]
GH77 (1): NSMS1_00190 [BCL33572.1]
GH100 (2): NSMS1_03790 [BCL33932.1]; NSMS1_52570 [BCL38810.1]
GH102 (2): NSMS1_42380 [BCL37791.1]; NSMS1_23000 [BCL35853.1]
GH104 (1): NSMS1_48290 [BCL38382.1]
GH116 (1): NSMS1_48670 [BCL38420.1]
GH133 (2): NSMS1_09400 [BCL34493.1]; NSMS1_25130 [BCL36066.1]
GH176 (2): NSMS1_59890 [BCL39542.1]; NSMS1_55920 [BCL39145.1]
GHnc (2): NSMS1_03290 [BCL33882.1]; NSMS1_56950 [BCL39248.1]
GT1 (3): NSMS1_05230 (fragment) [BCL34076.1]; NSMS1_05240 (fragment) [BCL34077.1]; NSMS1_47360 [BCL38289.1]
GT2 (45): NSMS1_03460 [BCL33899.1]; NSMS1_10010 [BCL34554.1]; NSMS1_07920 [BCL34345.1]; NSMS1_13440 [BCL34897.1]; NSMS1_05250 [BCL34078.1]; NSMS1_05590 [BCL34112.1]; NSMS1_05260 [BCL34079.1]; NSMS1_10020 [BCL34555.1]; NSMS1_11530 [BCL34706.1]; NSMS1_45190 [BCL38072.1]; NSMS1_43390 (LgtF) [BCL37892.1]; NSMS1_43450 [BCL37898.1]; NSMS1_45090 [BCL38062.1]; NSMS1_44000 [BCL37953.1]; NSMS1_45220 [BCL38075.1]; NSMS1_59400 [BCL39493.1]; NSMS1_59380 [BCL39491.1]; NSMS1_59370 [BCL39490.1]; NSMS1_45180 [BCL38071.1]; NSMS1_59410 [BCL39494.1]; NSMS1_43440 [BCL37897.1]; NSMS1_57250 [BCL39278.1]; NSMS1_45200 [BCL38073.1]; NSMS1_44350 [BCL37988.1]; NSMS1_43430 [BCL37896.1]; NSMS1_60970 [BCL39650.1]; NSMS1_16400 [BCL35193.1]; NSMS1_15750 [BCL35128.1]; NSMS1_41030 [BCL37656.1]; NSMS1_27830 (WcaA) [BCL36336.1]; NSMS1_16420 [BCL35195.1]; NSMS1_20300 [BCL35583.1]; NSMS1_24090 [BCL35962.1]; NSMS1_22680 [BCL35821.1]; NSMS1_18590 [BCL35412.1]; NSMS1_36320 [BCL37185.1]; NSMS1_41000 [BCL37653.1]; NSMS1_20910 [BCL35644.1]; NSMS1_37370 [BCL37290.1]; NSMS1_16470 [BCL35200.1]; NSMS1_31380 [BCL36691.1]; NSMS1_41080 [BCL37661.1]; NSMS1_36660 [BCL37219.1]; NSMS1_41040 [BCL37657.1]; NSMS1_41020 [BCL37655.1]
GT4 (45): NSMS1_05290 [BCL34082.1]; NSMS1_13430 [BCL34896.1]; NSMS1_05280 (fragment) [BCL34081.1]; NSMS1_12380 [BCL34791.1]; NSMS1_13910 [BCL34944.1]; NSMS1_13800 [BCL34933.1]; NSMS1_00910 [BCL33644.1]; NSMS1_12510 [BCL34804.1]; NSMS1_10440 [BCL34597.1]; NSMS1_57170 [BCL39270.1]; NSMS1_50560 [BCL38609.1]; NSMS1_51870 [BCL38740.1]; NSMS1_58470 [BCL39400.1]; NSMS1_45920 [BCL38145.1]; NSMS1_57210 [BCL39274.1]; NSMS1_59320 [BCL39485.1]; NSMS1_50540 [BCL38607.1]; NSMS1_45850 [BCL38138.1]; NSMS1_51850 [BCL38738.1]; NSMS1_49380 [BCL38491.1]; NSMS1_45630 [BCL38116.1]; NSMS1_45130 [BCL38066.1]; NSMS1_59360 [BCL39489.1]; NSMS1_45240 [BCL38077.1]; NSMS1_50000 [BCL38553.1]; NSMS1_59310 [BCL39484.1]; NSMS1_50530 [BCL38606.1]; NSMS1_53110 [BCL38864.1]; NSMS1_45210 [BCL38074.1]; NSMS1_36330 [BCL37186.1]; NSMS1_16350 [BCL35188.1]; NSMS1_29260 [BCL36479.1]; NSMS1_41070 [BCL37660.1]; NSMS1_35430 [BCL37096.1]; NSMS1_16370 [BCL35190.1]; NSMS1_16540 (Bme8) [BCL35207.1]; NSMS1_38840 [BCL37437.1]; NSMS1_23270 [BCL35880.1]; NSMS1_20310 [BCL35584.1]; NSMS1_36800 [BCL37233.1]; NSMS1_36340 (Bme6_2) [BCL37187.1]; NSMS1_16480 [BCL35201.1]; NSMS1_17250 [BCL35278.1]; NSMS1_16340 (Bme6_1) [BCL35187.1]; NSMS1_23260 [BCL35879.1]
GT4+GT2 (1): NSMS1_23350 [BCL35888.1]
GT5 (2): NSMS1_05090 (Glga_1) [BCL34062.1]; NSMS1_38220 (Glga_2) [BCL37375.1]
GT8 (2): NSMS1_45070 (Gspa_1) [BCL38060.1]; NSMS1_45170 (Gspa_2) [BCL38070.1]
GT9 (1): NSMS1_38160 [BCL37369.1]
GT14 (1): NSMS1_32190 [BCL36772.1]
GT19 (1): NSMS1_16030 (LpxB) [BCL35156.1]
GT21 (1): NSMS1_01990 (HpnI) [BCL33752.1]
GT26 (2): NSMS1_57160 [BCL39269.1]; NSMS1_33640 [BCL36917.1]
GT28 (1): NSMS1_08970 (MurG) [BCL34450.1]
GT35 (2): NSMS1_35020 [BCL37055.1]; NSMS1_14770 [BCL35030.1]
GT39 (1): NSMS1_51360 [BCL38689.1]
GT41 (1): NSMS1_42350 [BCL37788.1]
GT51 (5): NSMS1_05680 [BCL34121.1]; NSMS1_12870 [BCL34840.1]; NSMS1_59100 [BCL39463.1]; NSMS1_47750 [BCL38328.1]; NSMS1_53030 [BCL38856.1]
GT119 (2): NSMS1_49150 [BCL38468.1]; NSMS1_20660 (FtsW) [BCL35619.1]
GT121 (1): NSMS1_06700 [BCL34223.1]
GT136 (1): NSMS1_26500 [BCL36203.1]
GTnc (8): NSMS1_12490 [BCL34802.1]; NSMS1_10460 [BCL34599.1]; NSMS1_10450 [BCL34598.1]; NSMS1_00030 [BCL33556.1]; NSMS1_51880 [BCL38741.1]; NSMS1_42320 [BCL37785.1]; NSMS1_57180 [BCL39271.1]; NSMS1_20060 [BCL35559.1]
PLnc (1): NSMS1_25360 [BCL36089.1]
CE4 (4): NSMS1_02070 [BCL33760.1]; NSMS1_49990 [BCL38552.1]; NSMS1_31960 [BCL36749.1]; NSMS1_23660 [BCL35919.1]
CE11 (1): NSMS1_16060 (LpxC) [BCL35159.1]
CBM48+GH13 (5): NSMS1_09040 [BCL34457.1]; NSMS1_11280 [BCL34681.1]; NSMS1_41390 (GlgX) [BCL37692.1]; NSMS1_30650 [BCL36618.1]; NSMS1_31070 (GlgB) [BCL36660.1]
CBM50 (3): NSMS1_00870 [BCL33640.1]; NSMS1_33850 [BCL36938.1]; NSMS1_38110 [BCL37364.1]
CBM67+CBM67 (1): NSMS1_20340 [BCL35587.1]